D-ribose degradation in Mycetocola manganoxydans

Class: Carbohydrate metabolism. Proteins placed by automatic annotation (unreviewed entries).

Sub-pathway: D-ribose 5-phosphate from beta-D-ribopyranose
Step 1 of 2: D-ribose pyranase (EC 5.4.99.62). Genes: rbsD (D9V29_03140, A0A3L6ZYB4)
  beta-D-ribopyranose = beta-D-ribofuranose [RHEA:25432]
Step 2 of 2: ribokinase (EC 2.7.1.15). Genes: rbsK (D9V29_02930, A0A3L6ZZ39), rbsK (D9V29_03135, A0A3L6ZZ84)
  D-ribose + ATP = D-ribose 5-phosphate + ADP + H(+) [RHEA:13697]
